IL2RB: predicted functional interactions
Reactome functional interaction network. Organism: Homo sapiens.

- IL2RB has a predicted functional interaction (classifier score) with CXCR3 (0.90), CXCR6 (0.89), ECM1 (0.91), FASLG (0.90), GPR174 (0.91), GRAP2 (0.89), ITGAL (0.89), ITK (0.91), SIRPG (0.90), SIT1 (0.90), SPN (0.92), TAGAP (0.88).